Organism: Brassica rapa
Source: PlantRegMap

Genes with the motif in their promoter (314):
LOC103827759, LOC103828323, LOC103828399, LOC103828400, LOC103828551, LOC103828647, LOC103828849, LOC103828883, LOC103829165, LOC103829236, LOC103829421, LOC103829424, LOC103829452, LOC103829575, LOC103829680, LOC103829721, LOC103829987, LOC103830043, LOC103830253, LOC103830613, LOC103830833, LOC103831154, LOC103831205, LOC103831316, LOC103831395,
LOC103831449, LOC103831575, LOC103831664, LOC103831690, LOC103831749, LOC103832071, LOC103832114, LOC103832203, LOC103832680, LOC103832708, LOC103833511, LOC103833803, LOC103834287, LOC103834350, LOC103835060, LOC103835182, LOC103835192, LOC103835208, LOC103835209, LOC103835297, LOC103835506, LOC103835514, LOC103835632, LOC103835707, LOC103835743,
LOC103836215, LOC103836439, LOC103836521, LOC103837138, LOC103837140, LOC103837221, LOC103837226, LOC103837284, LOC103837434, LOC103837448, LOC103837519, LOC103838018, LOC103838036, LOC103838227, LOC103838242, LOC103838287, LOC103838300, LOC103838479, LOC103838576, LOC103838696, LOC103838907, LOC103839182, LOC103839307, LOC103839415, LOC103839555,
LOC103839835, LOC103840015, LOC103840392, LOC103840608, LOC103840787, LOC103840877, LOC103840900, LOC103841314, LOC103841433, LOC103841587, LOC103841590, LOC103841729, LOC103842346, LOC103842524, LOC103842559, LOC103842744, LOC103842897, LOC103843078, LOC103843233, LOC103843271, LOC103843272, LOC103843298, LOC103843333, LOC103843383, LOC103843594,
LOC103843631, LOC103843667, LOC103843674, LOC103843675, LOC103843719, LOC103843803, LOC103843862, LOC103843924, LOC103844091, LOC103844092, LOC103844095, LOC103844163, LOC103844170, LOC103844420, LOC103844489, LOC103844490, LOC103844508, LOC103844509, LOC103844667, LOC103844678, LOC103844731, LOC103844866, LOC103844871, LOC103844900, LOC103845011,
LOC103845141, LOC103845148, LOC103845552, LOC103846413, LOC103846612, LOC103846877, LOC103847040, LOC103847094, LOC103847168, LOC103847413, LOC103847414, LOC103847699, LOC103847729, LOC103848005, LOC103848091, LOC103848249, LOC103848528, LOC103848695, LOC103848784, LOC103849374, LOC103849580, LOC103849587, LOC103849762, LOC103850186, LOC103850548,
LOC103850550, LOC103850642, LOC103850643, LOC103850836, LOC103851043, LOC103851424, LOC103851535, LOC103851593, LOC103852021, LOC103852137, LOC103852799, LOC103853388, LOC103853426, LOC103853794, LOC103854103, LOC103854104, LOC103854173, LOC103854402, LOC103854403, LOC103854474, LOC103854492, LOC103854559, LOC103854739, LOC103854753, LOC103854812,
LOC103854938, LOC103854964, LOC103855516, LOC103855874, LOC103855959, LOC103855991, LOC103856052, LOC103856089, LOC103856091, LOC103856255, LOC103856392, LOC103856476, LOC103856547, LOC103856623, LOC103857005, LOC103857184, LOC103857327, LOC103857341, LOC103857389, LOC103857632, LOC103857766, LOC103857793, LOC103857820, LOC103857847, LOC103858106,
LOC103858437, LOC103858480, LOC103858599, LOC103858604, LOC103858692, LOC103858769, LOC103858814, LOC103859590, LOC103859832, LOC103860087, LOC103860182, LOC103860697, LOC103861018, LOC103861065, LOC103861355, LOC103861617, LOC103861886, LOC103862041, LOC103862044, LOC103862144, LOC103862320, LOC103862428, LOC103862442, LOC103862509, LOC103862551,
LOC103862734, LOC103862979, LOC103863024, LOC103863082, LOC103863228, LOC103863240, LOC103863505, LOC103863707, LOC103863818, LOC103864406, LOC103864519, LOC103864563, LOC103865489, LOC103865554, LOC103865669, LOC103865698, LOC103865941, LOC103865974, LOC103866176, LOC103866210, LOC103866216, LOC103866236, LOC103866270, LOC103866635, LOC103866679,
LOC103867167, LOC103867340, LOC103867367, LOC103867722, LOC103867753, LOC103867762, LOC103867766, LOC103867861, LOC103868068, LOC103868095, LOC103868340, LOC103868569, LOC103868674, LOC103868711, LOC103868824, LOC103868920, LOC103869203, LOC103869299, LOC103869360, LOC103869509, LOC103869567, LOC103869646, LOC103869892, LOC103870585, LOC103870694,
LOC103870808, LOC103870836, LOC103870848, LOC103870934, LOC103871107, LOC103871174, LOC103871215, LOC103871347, LOC103871556, LOC103871697, LOC103871817, LOC103871822, LOC103872338, LOC103872393, LOC103872400, LOC103872705, LOC103873232, LOC103873502, LOC103873569, LOC103873579, LOC103873957, LOC103874076, LOC103874482, LOC103874552, LOC103874726,
LOC103874732, LOC103875058, LOC103875061, LOC103875266, LOC103875312, LOC103875360, LOC103875460, TRNAE-CUC, TRNAE-UUC, TRNAI-UAU, TRNAP-CGG, TRNAP-UGG, TRNAR-UCG, TRNAW-CCA

Regulon: LOC103857275 targets
